Organism: Pseudonocardia ammonioxydans. Proteins placed by automatic annotation (unreviewed entries).

Sub-pathway: 5-oxo-4,5-dihydro-2-furylacetate from catechol
Step 3 of 3: muconolactone Delta-isomerase (EC 5.3.3.4). Genes: SAMN05216207_102656 (A0A1I5DHU0), SAMN05216207_11034 (A0A1I5IHG0)
  (S)-muconolactone = (4,5-dihydro-5-oxofuran-2-yl)-acetate [RHEA:12348]

Pathway: beta-ketoadipate pathway (aromatic compound metabolism) in Pseudonocardia ammonioxydans.
